MapMan bin: Protein modification > phosphorylation > protein kinase (SCY1)
Species: Davidia involucrata
Database: MapMan bin assignment (PLAZA 5.0)
Identifier: 18.4.15
Parent bin: Protein modification > phosphorylation

Genes assigned to this bin (2):
- Dinv22115
- Dinv37407
